KBase model GCF_000283555.1: Reactions with no subsystem (part 2 of 2)
Organism: Candidatus Arthromitus sp. SFB-rat-Yit
229 reactions and 140 genes.

108. 12-methyl-3-oxo-tetra-decanoyl-ACP:NADP+ oxidoreductase, EC 1.1.1.0
   NADPH + H+ + 12-methyl-3-oxo-tetra-decanoyl-ACP <=> NADP + 12-methyl-3-hydroxy-tetra-decanoyl-ACP  (cytosol)
   Genes: RATSFB_RS03820 and RATSFB_RS00900

109. 12-methyl-3-hydroxy-tetra-decanoyl-ACP hydro-lyase, EC 4.2.1.0
   12-methyl-3-hydroxy-tetra-decanoyl-ACP => H2O + 12-methyl-trans-tetra-dec-2-enoyl-ACP  (cytosol)

110. 12-methyl-trans-tetra-dec-2-enoyl-ACP:NAD+ oxidoreductase (A-specific), EC 1.3.1.0
   NADH + H+ + 12-methyl-trans-tetra-dec-2-enoyl-ACP => NAD + 12-methyl-tetra-decanoyl-ACP  (cytosol)
   Genes: RATSFB_RS06025

111. 12-methyl-tetra-decanoyl-ACP:malonyl-[acyl-carrier-protein] C-acyltransferase (decarboxylating), EC 2.3.1.0
   Malonyl-acyl-carrierprotein- + 12-methyl-tetra-decanoyl-ACP => CO2 + ACP + 14-methyl-3-oxo-hexa-decanoyl-ACP  (cytosol)
   Genes: RATSFB_RS03830 and RATSFB_RS03815

112. 14-methyl-3-oxo-hexa-decanoyl-ACP:NADP+ oxidoreductase, EC 1.1.1.0
   NADPH + H+ + 14-methyl-3-oxo-hexa-decanoyl-ACP <=> NADP + 14-methyl-3-hydroxy-hexa-decanoyl-ACP  (cytosol)
   Genes: RATSFB_RS03820 and RATSFB_RS00900

113. 14-methyl-3-hydroxy-hexa-decanoyl-ACP hydro-lyase, EC 4.2.1.0
   14-methyl-3-hydroxy-hexa-decanoyl-ACP => H2O + 14-methyl-trans-hexa-dec-2-enoyl-ACP  (cytosol)

114. 14-methyl-trans-hexa-dec-2-enoyl-ACP:NAD+ oxidoreductase (A-specific), EC 1.3.1.0
   NADH + H+ + 14-methyl-trans-hexa-dec-2-enoyl-ACP => NAD + 14-methyl-hexa-decanoyl-ACP  (cytosol)
   Genes: RATSFB_RS06025

115. DNA replication
   => DNA replication  (cytosol)
   Genes: RATSFB_RS00010 and RATSFB_RS02455 and RATSFB_RS00375 and RATSFB_RS02500 and RATSFB_RS04920 and RATSFB_RS00495 and RATSFB_RS03070 and RATSFB_RS05150 and RATSFB_RS00025 and RATSFB_RS07075 and RATSFB_RS02750 and RATSFB_RS05155 and RATSFB_RS06640 and RATSFB_RS03300 and RATSFB_RS04925 and RATSFB_RS00030 and RATSFB_RS00210 and RATSFB_RS04825 and RATSFB_RS06785 and RATSFB_RS00005 and RATSFB_RS04310 and RATSFB_RS03255

116. aminopeptidase, EC 3.4.13.18
   H2O + gly-asp-L <=> Glycine + L-Aspartate  (cytosol)
   Genes: RATSFB_RS06395 or RATSFB_RS06865 or RATSFB_RS01080 or RATSFB_RS06310

117. Gly-Phe aminopeptidase, EC 3.4.11.2
   H2O + Gly-Phe <=> Glycine + L-Phenylalanine  (cytosol)
   Genes: RATSFB_RS06395 or RATSFB_RS06865 or RATSFB_RS01080 or RATSFB_RS06310

118. aminopeptidase, EC 3.4.13.18
   H2O + L-alanylglycine <=> Glycine + L-Alanine  (cytosol)
   Genes: RATSFB_RS06395 or RATSFB_RS06865 or RATSFB_RS01080 or RATSFB_RS06310

119. Gly-Try aminopeptidase, EC 3.4.11.2
   H2O + Gly-Tyr <=> Glycine + L-Tyrosine  (cytosol)
   Genes: RATSFB_RS06395 or RATSFB_RS06865 or RATSFB_RS01080 or RATSFB_RS06310

120. aminopeptidase, EC 3.4.13.18
   H2O + Gly-Gln <=> Glycine + L-Glutamine  (cytosol)
   Genes: RATSFB_RS06395 or RATSFB_RS06865 or RATSFB_RS01080 or RATSFB_RS06310

121. Gly-Cys aminopeptidase, EC 3.4.11.2
   H2O + Gly-Cys <=> Glycine + L-Cysteine  (cytosol)
   Genes: RATSFB_RS06395 or RATSFB_RS06865 or RATSFB_RS01080 or RATSFB_RS06310

122. methionyl aminopeptidase
   H2O + gly-glu-L <=> L-Glutamate + Glycine  (cytosol)
   Genes: RATSFB_RS06395 or RATSFB_RS06865 or RATSFB_RS01080 or RATSFB_RS06310

123. methionyl aminopeptidase
   H2O + ala-L-glu-L <=> L-Glutamate + L-Alanine  (cytosol)
   Genes: RATSFB_RS06395 or RATSFB_RS06865 or RATSFB_RS01080 or RATSFB_RS06310

124. 4-Hydroxy-L-glutamate:2-oxoglutarate aminotransferase, EC 2.6.1.23
   2-Oxoglutarate + 4-Hydroxy-L-glutamate <=> L-Glutamate + 4-Hydroxy-2-oxoglutarate  (cytosol)
   Genes: RATSFB_RS03485

125. methionyl aminopeptidase
   H2O + ala-L-Thr-L <=> L-Alanine + L-Threonine  (cytosol)
   Genes: RATSFB_RS06395 or RATSFB_RS06865 or RATSFB_RS01080 or RATSFB_RS06310

126. aminopeptidase, EC 3.4.13.18
   H2O + Ala-Gln <=> L-Alanine + L-Glutamine  (cytosol)
   Genes: RATSFB_RS06395 or RATSFB_RS06865 or RATSFB_RS01080 or RATSFB_RS06310

127. aminopeptidase, EC 3.4.13.18
   H2O + ala-L-asp-L <=> L-Alanine + L-Aspartate  (cytosol)
   Genes: RATSFB_RS06395 or RATSFB_RS06865 or RATSFB_RS01080 or RATSFB_RS06310

128. aminopeptidase, EC 3.4.13.18
   H2O + Ala-His <=> L-Alanine + L-Histidine  (cytosol)
   Genes: RATSFB_RS06395 or RATSFB_RS06865 or RATSFB_RS01080 or RATSFB_RS06310

129. methionyl aminopeptidase
   H2O + H+ + met-L-ala-L <=> L-Alanine + L-Methionine  (cytosol)
   Genes: RATSFB_RS06395 or RATSFB_RS06865 or RATSFB_RS01080 or RATSFB_RS06310

130. aminopeptidase, EC 3.4.13.18
   H2O + Gly-Met <=> Glycine + L-Methionine  (cytosol)
   Genes: RATSFB_RS06395 or RATSFB_RS06865 or RATSFB_RS01080 or RATSFB_RS06310

131. Gly-Leu aminopeptidase, EC 3.4.11.2
   H2O + Gly-Leu <=> Glycine + L-Leucine  (cytosol)
   Genes: RATSFB_RS06395 or RATSFB_RS06865 or RATSFB_RS01080 or RATSFB_RS06310

132. methionyl aminopeptidase
   H2O + gly-asn-L <=> Glycine + L-Asparagine  (cytosol)
   Genes: RATSFB_RS06395 or RATSFB_RS06865 or RATSFB_RS01080 or RATSFB_RS06310

133. Threonine dehydrogenase
   NADH + Acetate + Glycine + 2 H+ => H2O + NAD + L-Threonine  (cytosol)

134. para-aminobenzoate synthetase component II
   L-Glutamine + Chorismate => Pyruvate + L-Glutamate + H+ + ABEE  (cytosol)

135. pyruvate ferredoxin oxidoreductase, EC 1.2.7.1
   CO2 + Acetyl-CoA + H+ + Reducedferredoxin <=> CoA + Pyruvate + Oxidizedferredoxin  (cytosol)
   Genes: RATSFB_RS02555

136. anteisopentadecanoyl-UDP-glucosyltransferase (monoglucosyl)
   UDP-glucose + 1,2-Dianteisopentadecanoyl-sn-glycerol <=> UDP + Monoglucosyl-1,2 dianteisopentadecanoylglycerol  (cytosol)
   Genes: RATSFB_RS05965

137. anteisopentadecanoyl-UDP-glucosyltransferase (diglucosyl)
   UDP-glucose + Monoglucosyl-1,2 dianteisopentadecanoylglycerol <=> UDP + Diglucosyl-1,2 dianteisopentadecanoylglycerol  (cytosol)
   Genes: RATSFB_RS05965

138. anteisoheptadecanoyl-UDP-glucosyltransferase (monoglucosyl)
   UDP-glucose + 1,2-Dianteisoheptadecanoyl-sn-glycerol <=> UDP + Monoglucosyl-1,2 dianteisoheptadecanoylglycerol  (cytosol)
   Genes: RATSFB_RS05965

139. anteisoheptadecanoyl-UDP-glucosyltransferase (diglucosyl)
   UDP-glucose + Monoglucosyl-1,2 dianteisoheptadecanoylglycerol <=> UDP + Diglucosyl-1,2 dianteisoheptadecanoylglycerol  (cytosol)
   Genes: RATSFB_RS05965

140. anteisoheptadecanoyl-lipoteichoic acid synthesis (n=24), linked, unsubstituted, EC 2.7.8.12
   24 CDPglycerol + Diglucosyl-1,2 dianteisoheptadecanoylglycerol => 24 CMP + 24 H+ + Anteisoheptadecanoyllipoteichoic acid (n=24), linked, unsubstituted  (cytosol)

141. anteisoheptadecanoyl-lipoteichoic acid synthesis (n=24), linked, N-acetylglucosamine substituted, EC 2.7.8.-
   24 UDP-N-acetylglucosamine + Anteisoheptadecanoyllipoteichoic acid (n=24), linked, unsubstituted <=> 24 UDP + Anteisoheptadecanoyllipoteichoic acid (n=24), linked, N-acetyl-D-glucosamine  (cytosol)
   Genes: RATSFB_RS05915

142. anteisoheptadecanoyl-lipoteichoic acid synthesis (n=24), unlinked, D-alanine substituted
   24 ATP + 24 D-Alanine + Anteisoheptadecanoyllipoteichoic acid (n=24), linked, unsubstituted => 24 PPi + 24 AMP + 48 H+ + Anteisoheptadecanoyllipoteichoic acid (n=24), linked, D-alanine substituted  (cytosol)

143. anteisoheptadecanoyl-lipoteichoic acid synthesis (n=24), linked, glucose substituted, EC 2.4.1.52
   24 UDP-glucose + Anteisoheptadecanoyllipoteichoic acid (n=24), linked, unsubstituted => 24 UDP + Anteisoheptadecanoyllipoteichoic acid (n=24), linked, glucose substituted  (cytosol)

144. NAD kinase (dTTP), EC 2.7.1.23
   NAD + TTP <=> NADP + H+ + dTDP  (cytosol)
   Genes: RATSFB_RS03030

145. palmitoyl-lipoteichoic acid synthesis (n=24), linked, N-acetylglucosamine substituted, EC 2.7.8.-
   24 UDP-N-acetylglucosamine + Palmitoyllipoteichoic acid (n=24), linked, unsubstituted <=> 24 UDP + Palmitoyllipoteichoic acid (n=24), linked, N-acetyl-D-glucosamine  (cytosol)
   Genes: RATSFB_RS05915

146. methionyl aminopeptidase
   H2O + gly-pro-L => Glycine + L-Proline  (cytosol)
   Genes: RATSFB_RS06395 or RATSFB_RS06865 or RATSFB_RS01080 or RATSFB_RS06310

147. anteisopentadecanoyl-lipoteichoic acid synthesis (n=24), linked, N-acetylglucosamine substituted, EC 2.7.8.-
   24 UDP-N-acetylglucosamine + Anteisopentadecanoyllipoteichoic acid (n=24), linked, unsubstituted <=> 24 UDP + Anteisopentadecanoyllipoteichoic acid (n=24), linked, N-acetyl-D-glucosamine  (cytosol)
   Genes: RATSFB_RS05915

148. 14-methyl-trans-pentadec-2-enoyl-ACP:NAD+ oxidoreductase (A-specific), EC 1.3.1.0
   NADH + H+ + 14-methyl-trans-pentadec-2-enoyl-ACP => NAD + 14-methyl-pentadecanoyl-ACP  (cytosol)
   Genes: RATSFB_RS06025

149. Acetyl-CoA:carbon-dioxide ligase (ADP-forming), EC 6.4.1.2
   Acetyl-CoA + Carboxybiotin-carboxyl-carrier protein => Malonyl-CoA + Holo-[carboxylase]  (cytosol)
   Genes: RATSFB_RS03795 and RATSFB_RS03790

150. 10-methyl-trans-undec-2-enoyl-ACP:NAD+ oxidoreductase (A-specific), EC 1.3.1.0
   NADH + H+ + 10-methyl-trans-undec-2-enoyl-ACP => NAD + 10-methyl-undecanoyl-ACP  (cytosol)
   Genes: RATSFB_RS06025

151. 10-methyl-undecanoyl-ACP:malonyl-[acyl-carrier-protein] C-acyltransferase (decarboxylating), EC 2.3.1.0
   Malonyl-acyl-carrierprotein- + 10-methyl-undecanoyl-ACP => CO2 + ACP + 12-methyl-3-oxo-tridecanoyl-ACP  (cytosol)
   Genes: RATSFB_RS03830 and RATSFB_RS03815

152. 12-methyl-3-oxo-tridecanoyl-ACP:NADP+ oxidoreductase, EC 1.1.1.0
   NADPH + H+ + 12-methyl-3-oxo-tridecanoyl-ACP <=> NADP + 12-methyl-3-hydroxy-tridecanoyl-ACP  (cytosol)
   Genes: RATSFB_RS03820 and RATSFB_RS00900

153. 6-methyl-trans-hept-2-enoyl-ACP:NAD+ oxidoreductase (A-specific), EC 1.3.1.0
   NADH + H+ + 6-methyl-trans-hept-2-enoyl-ACP => NAD + 6-methyl-heptanoyl-ACP  (cytosol)
   Genes: RATSFB_RS06025

154. 6-methyl-heptanoyl-ACP:malonyl-[acyl-carrier-protein] C-acyltransferase (decarboxylating), EC 2.3.1.0
   Malonyl-acyl-carrierprotein- + 6-methyl-heptanoyl-ACP => CO2 + ACP + 8-methyl-3-oxo-nonanoyl-ACP  (cytosol)
   Genes: RATSFB_RS03830 and RATSFB_RS03815

155. 8-methyl-3-oxo-nonanoyl-ACP:NADP+ oxidoreductase, EC 1.1.1.0
   NADPH + H+ + 8-methyl-3-oxo-nonanoyl-ACP <=> NADP + 8-methyl-3-hydroxy-nonanoyl-ACP  (cytosol)
   Genes: RATSFB_RS03820 and RATSFB_RS00900

156. guanylate kinase (GMP:dATP)
   H+ + dATP + GMP <=> GDP + dADP  (cytosol)
   Genes: RATSFB_RS02740

157. RNA transcription
   => RNA transcription  (cytosol)
   Genes: RATSFB_RS02460 and RATSFB_RS00080 and RATSFB_RS07140 and RATSFB_RS06050 and RATSFB_RS06535 and RATSFB_RS06540 and RATSFB_RS03775 and RATSFB_RS06365 and RATSFB_RS03100 and RATSFB_RS02900 and RATSFB_RS03320

158. isotetradecanoyl-UDP-glucosyltransferase (monoglucosyl)
   UDP-glucose + 1,2-Diisotetradecanoyl-sn-glycerol <=> UDP + Monoglucosyl-1,2 diisotetradecanoylglycerol  (cytosol)
   Genes: RATSFB_RS05965

159. isotetradecanoyl-UDP-glucosyltransferase (diglucosyl)
   UDP-glucose + Monoglucosyl-1,2 diisotetradecanoylglycerol <=> UDP + Diglucosyl-1,2 diisotetradecanoylglycerol  (cytosol)
   Genes: RATSFB_RS05965

160. aldehyde dehydrogenase (aminoacetaldehyde, NAD)
   H2O + NAD + Aminoacetaldehyde => NADH + Glycine + 2 H+  (cytosol)
   Genes: RATSFB_RS00920

161. aminopeptidase, EC 3.4.13.18
   H2O + Ala-Leu => L-Alanine + L-Leucine  (cytosol)
   Genes: RATSFB_RS06395 or RATSFB_RS06865 or RATSFB_RS01080 or RATSFB_RS06310

162. Protein biosynthesis
   => Protein biosynthesis  (cytosol)
   Genes: RATSFB_RS06180 and RATSFB_RS01900 and RATSFB_RS06430 and RATSFB_RS06380 and RATSFB_RS06415 and RATSFB_RS05950 and RATSFB_RS06710 and RATSFB_RS06575 and RATSFB_RS06530 and RATSFB_RS00050 and RATSFB_RS02150 and RATSFB_RS06450 and RATSFB_RS06605 and RATSFB_RS06470 and RATSFB_RS06330 and RATSFB_RS02170 and RATSFB_RS06500 and RATSFB_RS06550 and RATSFB_RS05580 and RATSFB_RS06375 and RATSFB_RS07070 and RATSFB_RS06445 and RATSFB_RS06435 and RATSFB_RS06485 and RATSFB_RS03090 and RATSFB_RS06360 and RATSFB_RS02145 and RATSFB_RS06455 and RATSFB_RS06490 and RATSFB_RS02760 and RATSFB_RS06510 and RATSFB_RS07080 and RATSFB_RS03355 and RATSFB_RS06525 and RATSFB_RS02885 and RATSFB_RS07145 and RATSFB_RS01975 and RATSFB_RS06460 and RATSFB_RS04215 and RATSFB_RS06440 and RATSFB_RS03840 and RATSFB_RS06480 and RATSFB_RS06420 and RATSFB_RS06995 and RATSFB_RS06335 and RATSFB_RS03845 and RATSFB_RS04305 and RATSFB_RS06555 and RATSFB_RS06385 and RATSFB_RS06425 and RATSFB_RS04850 and RATSFB_RS01025 and RATSFB_RS01890 and RATSFB_RS06195 and RATSFB_RS06410 and RATSFB_RS06475 and RATSFB_RS02825 and RATSFB_RS06230 and RATSFB_RS06845 and RATSFB_RS03260 and RATSFB_RS06545 and RATSFB_RS07000 and RATSFB_RS02175 and RATSFB_RS06735 and RATSFB_RS06495 and RATSFB_RS06505 and RATSFB_RS05620 and RATSFB_RS03105 and RATSFB_RS06465 and RATSFB_RS06370 and RATSFB_RS03770

163. stearoyl-UDP-glucosyltransferase (monoglucosyl)
   UDP-glucose + 1,2-Diacyl-sn-glycerol dioctadecanoyl <=> UDP + Monoglucosyl-1,2 distearoylglycerol  (cytosol)
   Genes: RATSFB_RS05965

164. stearoyl-UDP-glucosyltransferase (diglucosyl)
   UDP-glucose + Monoglucosyl-1,2 distearoylglycerol <=> UDP + Diglucosyl-1,2 distearoylglycerol  (cytosol)
   Genes: RATSFB_RS05965

165. stearoyl-lipoteichoic acid synthesis (n=24), linked, unsubstituted, EC 2.7.8.12
   24 CDPglycerol + Diglucosyl-1,2 distearoylglycerol => 24 CMP + 24 H+ + Stearoyllipoteichoic acid (n=24), linked, unsubstituted  (cytosol)

166. stearoyl-lipoteichoic acid synthesis (n=24), linked, N-acetylglucosamine substituted, EC 2.7.8.-
   24 UDP-N-acetylglucosamine + Stearoyllipoteichoic acid (n=24), linked, unsubstituted <=> 24 UDP + Stearoyllipoteichoic acid (n=24), linked, N-acetyl-D-glucosamine  (cytosol)
   Genes: RATSFB_RS05915

167. stearoyl-lipoteichoic acid synthesis (n=24), linked, glucose substituted, EC 2.4.1.52
   24 UDP-glucose + Stearoyllipoteichoic acid (n=24), linked, unsubstituted => 24 UDP + Stearoyllipoteichoic acid (n=24), linked, glucose substituted  (cytosol)

168. stearoyl-lipoteichoic acid synthesis (n=24), unlinked, D-alanine substituted
   24 ATP + 24 D-Alanine + Stearoyllipoteichoic acid (n=24), linked, unsubstituted => 24 PPi + 24 AMP + 48 H+ + Stearoyllipoteichoic acid (n=24), linked, D-alanine substituted  (cytosol)

169. NADH:hydrogen-peroxide oxidoreductase, EC 1.11.1.1
   NADH + H2O2 + H+ => 2 H2O + NAD  (cytosol)
   Genes: RATSFB_RS01800

170. isoheptadecanoyl-UDP-glucosyltransferase (monoglucosyl)
   UDP-glucose + 1,2-Diisoheptadecanoyl-sn-glycerol <=> UDP + Monoglucosyl-1,2 diisoheptadecanoylglycerol  (cytosol)
   Genes: RATSFB_RS05965

171. isoheptadecanoyl-UDP-glucosyltransferase (diglucosyl)
   UDP-glucose + Monoglucosyl-1,2 diisoheptadecanoylglycerol <=> UDP + Diglucosyl-1,2 diisoheptadecanoylglycerol  (cytosol)
   Genes: RATSFB_RS05965

172. isoheptadecanoyl-lipoteichoic acid synthesis (n=24), linked, unsubstituted, EC 2.7.8.12
   24 CDPglycerol + Diglucosyl-1,2 diisoheptadecanoylglycerol => 24 CMP + 24 H+ + Isoheptadecanoyllipoteichoic acid (n=24), linked, unsubstituted  (cytosol)

173. isoheptadecanoyl-lipoteichoic acid synthesis (n=24), linked, N-acetylglucosamine substituted, EC 2.7.8.-
   24 UDP-N-acetylglucosamine + Isoheptadecanoyllipoteichoic acid (n=24), linked, unsubstituted <=> 24 UDP + Isoheptadecanoyllipoteichoic acid (n=24), linked, N-acetyl-D-glucosamine  (cytosol)
   Genes: RATSFB_RS05915

174. isoheptadecanoyl-lipoteichoic acid synthesis (n=24), linked, glucose substituted, EC 2.4.1.52
   24 UDP-glucose + Isoheptadecanoyllipoteichoic acid (n=24), linked, unsubstituted => 24 UDP + Isoheptadecanoyllipoteichoic acid (n=24), linked, glucose substituted  (cytosol)

175. isoheptadecanoyl-lipoteichoic acid synthesis (n=24), unlinked, D-alanine substituted
   24 ATP + 24 D-Alanine + Isoheptadecanoyllipoteichoic acid (n=24), linked, unsubstituted => 24 PPi + 24 AMP + 48 H+ + Isoheptadecanoyllipoteichoic acid (n=24), linked, D-alanine substituted  (cytosol)

176. teichuronic acid (n=45), unlinked, GalNAc-GlcA repeated
   45 UDPglucuronate + 45 UDP-N-acetyl-D-galactosamine <=> 45 UDP + 45 UMP + teichuronic acid (GlcA + GalNac, 45 repeating unit)  (cytosol)
   Genes: RATSFB_RS04180

177. 3-Oxooctodecanoyl-ACP:malonyl-[acyl-carrier-protein] C-acyltransferase (decarboxylating), EC 2.3.1.0
   hexadecanoyl-acp + Malonyl-acyl-carrierprotein- => CO2 + ACP + 3-Oxooctodecanoyl-ACP  (cytosol)
   Genes: RATSFB_RS03830 and RATSFB_RS03815

178. 3-Hydroxyoctodecanoyl-ACP:NADP+ oxidoreductase, EC 1.1.1.0
   NADPH + H+ + 3-Oxooctodecanoyl-ACP <=> NADP + 3-Hydroxyoctodecanoyl-ACP  (cytosol)
   Genes: RATSFB_RS03820 and RATSFB_RS00900

179. isopentadecanoyl-lipoteichoic acid synthesis (n=24), linked, N-acetylglucosamine substituted, EC 2.7.8.-
   24 UDP-N-acetylglucosamine + Isopentadecanoyllipoteichoic acid (n=24), linked, unsubstituted <=> 24 UDP + Isopentadecanoyllipoteichoic acid (n=24), linked, N-acetyl-D-glucosamine  (cytosol)
   Genes: RATSFB_RS05915

180. rxn04132
   H2O + 5-Hydroxyisourate => CO2 + H+ + (R)-Allantoin  (cytosol)

181. D-mannose-6-phosphate aldose-ketose-isomerase, EC 5.3.1.8
   D-mannose-6-phosphate <=> D-fructose-6-phosphate  (cytosol)
   Genes: RATSFB_RS01135

182. D-glucose-6-phosphate aldose-ketose-isomerase, EC 5.3.1.9
   D-glucose-6-phosphate <=> D-fructose-6-phosphate  (cytosol)
   Genes: RATSFB_RS04955

183. beta-glucosidase (methyl-alpha-D-glucoside), EC 3.2.1.21
   H2O + alpha-Methyl-D-glucoside <=> D-Glucose + Methanol  (cytosol)
   Genes: RATSFB_RS04545

184. beta-glucosidase, EC 3.2.1.21
   H2O + beta-Methylglucoside <=> D-Glucose + Methanol  (cytosol)
   Genes: RATSFB_RS04545

185. 4-methyl-trans-pent-2-enoyl-ACP:NAD+ oxidoreductase (A-specific), EC 1.3.1.0
   NADH + H+ + 4-methyl-trans-pent-2-enoyl-ACP => NAD + 4-methyl-pentanoyl-ACP  (cytosol)
   Genes: RATSFB_RS06025

186. 4-methyl-pentanoyl-ACP:malonyl-[acyl-carrier-protein] C-acyltransferase (decarboxylating), EC 2.3.1.0
   Malonyl-acyl-carrierprotein- + 4-methyl-pentanoyl-ACP => CO2 + ACP + 6-methyl-3-oxo-heptanoyl-ACP  (cytosol)
   Genes: RATSFB_RS03830 and RATSFB_RS03815

187. 6-methyl-3-oxo-heptanoyl-ACP:NADP+ oxidoreductase, EC 1.1.1.0
   NADPH + H+ + 6-methyl-3-oxo-heptanoyl-ACP <=> NADP + 6-methyl-3-hydroxy-heptanoyl-ACP  (cytosol)
   Genes: RATSFB_RS03820 and RATSFB_RS00900

188. 12-methyl-trans-tridec-2-enoyl-ACP:NAD+ oxidoreductase (A-specific), EC 1.3.1.0
   NADH + H+ + 12-methyl-trans-tridec-2-enoyl-ACP => NAD + 12-methyl-tridecanoyl-ACP  (cytosol)
   Genes: RATSFB_RS06025

189. 12-methyl-tridecanoyl-ACP:malonyl-[acyl-carrier-protein] C-acyltransferase (decarboxylating), EC 2.3.1.0
   Malonyl-acyl-carrierprotein- + 12-methyl-tridecanoyl-ACP => CO2 + ACP + 14-methyl-3-oxo-pentadecanoyl-ACP  (cytosol)
   Genes: RATSFB_RS03830 and RATSFB_RS03815

190. 14-methyl-3-oxo-pentadecanoyl-ACP:NADP+ oxidoreductase, EC 1.1.1.0
   NADPH + H+ + 14-methyl-3-oxo-pentadecanoyl-ACP <=> NADP + 14-methyl-3-hydroxy-pentadecanoyl-ACP  (cytosol)
   Genes: RATSFB_RS03820 and RATSFB_RS00900

191. glycerol-3-phosphate: acyl-coa acyltransferase (16:0), EC 2.3.1.15
   H+ + Glycerol-3-phosphate + Palmitoyl-CoA => CoA + 1-hexadecanoyl-sn-glycerol 3-phosphate  (cytosol)
   Genes: RATSFB_RS02890

192. palmitoyl-1-acylglycerol-3-phosphate O-acyltransferase, EC 2.3.1.51
   Palmitoyl-CoA + 1-hexadecanoyl-sn-glycerol 3-phosphate => CoA + 1,2-dihexadecanoyl-sn-glycerol 3-phosphate  (cytosol)
   Genes: RATSFB_RS06070 and RATSFB_RS05570

193. isohexadecanoyl-UDP-glucosyltransferase (monoglucosyl)
   UDP-glucose + 1,2-Diisohexadecanoyl-sn-glycerol <=> UDP + Monoglucosyl-1,2 diisohexadecanoylglycerol  (cytosol)
   Genes: RATSFB_RS05965

194. isohexadecanoyl-UDP-glucosyltransferase (diglucosyl)
   UDP-glucose + Monoglucosyl-1,2 diisohexadecanoylglycerol <=> UDP + Diglucosyl-1,2 diisohexadecanoylglycerol  (cytosol)
   Genes: RATSFB_RS05965

195. palmitoyl-UDP-glucosyltransferase (monoglucosyl)
   UDP-glucose + 1,2-Diacyl-sn-glycerol dihexadecanoyl <=> UDP + Monoglucosyl-1,2 dipalmitoylglycerol  (cytosol)
   Genes: RATSFB_RS05965

196. palmitoyl-UDP-glucosyltransferase (diglucosyl)
   UDP-glucose + Monoglucosyl-1,2 dipalmitoylglycerol <=> UDP + Diglucosyl-1,2 dipalmitoylglycerol  (cytosol)
   Genes: RATSFB_RS05965

197. isohexadecanoyl-lipoteichoic acid synthesis (n=24), linked, N-acetylglucosamine substituted, EC 2.7.8.-
   24 UDP-N-acetylglucosamine + Isohexadecanoyllipoteichoic acid (n=24), linked, unsubstituted <=> 24 UDP + Isohexadecanoyllipoteichoic acid (n=24), linked, N-acetyl-D-glucosamine  (cytosol)
   Genes: RATSFB_RS05915

198. 6-phospho-beta-D-glucosyl-(1->4)-D-glucose 6-phosphoglucohydrolase, EC 3.2.1.86
   H2O + cellobiose 6-phoshate => D-Glucose + D-glucose-6-phosphate  (cytosol)
   Genes: RATSFB_RS04565

199. 8-methyl-trans-non-2-enoyl-ACP:NAD+ oxidoreductase (A-specific), EC 1.3.1.0
   NADH + H+ + 8-methyl-trans-non-2-enoyl-ACP => NAD + 8-methyl-nonanoyl-ACP  (cytosol)
   Genes: RATSFB_RS06025

200. 8-methyl-nonanoyl-ACP:malonyl-[acyl-carrier-protein] C-acyltransferase (decarboxylating), EC 2.3.1.0
   Malonyl-acyl-carrierprotein- + 8-methyl-nonanoyl-ACP => CO2 + ACP + 10-methyl-3-oxo-undecanoyl-ACP  (cytosol)
   Genes: RATSFB_RS03830 and RATSFB_RS03815

201. 10-methyl-3-oxo-undecanoyl-ACP:NADP+ oxidoreductase, EC 1.1.1.0
   NADPH + H+ + 10-methyl-3-oxo-undecanoyl-ACP <=> NADP + 10-methyl-3-hydroxy-undecanoyl-ACP  (cytosol)
   Genes: RATSFB_RS03820 and RATSFB_RS00900

202. rxn04133
   H2O + 5-Hydroxyisourate => CO2 + H+ + Allantoin  (cytosol)

203. isopentadecanoyl-UDP-glucosyltransferase (monoglucosyl)
   UDP-glucose + 1,2-Diisopentadecanoyl-sn-glycerol <=> UDP + Monoglucosyl-1,2 diisopentadecanoylglycerol  (cytosol)
   Genes: RATSFB_RS05965

204. isopentadecanoyl-UDP-glucosyltransferase (diglucosyl)
   UDP-glucose + Monoglucosyl-1,2 diisopentadecanoylglycerol <=> UDP + Diglucosyl-1,2 diisopentadecanoylglycerol  (cytosol)
   Genes: RATSFB_RS05965

205. myristoyl-UDP-glucosyltransferase (monoglucosyl)
   UDP-glucose + 1,2-Diacyl-sn-glycerol ditetradecanoyl <=> UDP + Monoglucosyl-1,2 dimyristoylglycerol  (cytosol)
   Genes: RATSFB_RS05965

206. myristoyl-UDP-glucosyltransferase (diglucosyl)
   UDP-glucose + Monoglucosyl-1,2 dimyristoylglycerol <=> UDP + Diglucosyl-1,2 dimyristoylglycerol  (cytosol)
   Genes: RATSFB_RS05965

207. myristoyl-lipoteichoic acid synthesis (n=24), linked, N-acetylglucosamine substituted, EC 2.7.8.-
   24 UDP-N-acetylglucosamine + Myristoyllipoteichoic acid (n=24), linked, unsubstituted <=> 24 UDP + Myristoyllipoteichoic acid (n=24), linked, N-acetyl-D-glucosamine  (cytosol)
   Genes: RATSFB_RS05915

208. trans-Octodec-2-enoyl-ACP:NAD+ oxidoreductase (A-specific), EC 1.3.1.0
   NADH + H+ + trans-Octodec-2-enoyl-ACP => NAD + Octodecanoyl-ACP  (cytosol)
   Genes: RATSFB_RS06025

209. isotetradecanoyl-lipoteichoic acid synthesis (n=24), linked, N-acetylglucosamine substituted, EC 2.7.8.-
   24 UDP-N-acetylglucosamine + Isotetradecanoyllipoteichoic acid (n=24), linked, unsubstituted <=> 24 UDP + Isotetradecanoyllipoteichoic acid (n=24), linked, N-acetyl-D-glucosamine  (cytosol)
   Genes: RATSFB_RS05915

210. nitrite oxidase
   2 Nitrate => O2 + 2 Nitrite  (cytosol)

211. CDP-glycerol:poly(glycerophosphate) glycerophosphotransferase, EC 2.7.8.12
   45 CDPglycerol + N-Acetyl-beta-D-mannosaminyl-1,4-N-acetyl-D- glucosaminyldiphosphoundecaprenol => 45 CMP + 45 H+ + Prenol-45n teichoic acid  (cytosol)

212. Poly(glycerol-phosphate) alpha-glucosyltransferase, EC 2.4.1.52
   45 UDP-glucose + Prenol-45n teichoic acid => 45 UDP + Prenol-45n teichoic acid-glucose substituted  (cytosol)

213. D-alanine-poly(phosphoribitol) ligase, EC 6.1.1.13
   45 ATP + 45 D-Alanine + Prenol-45n teichoic acid => 45 PPi + 45 AMP + 90 H+ + Prenol-45n teichoic acid-alanine substituted  (cytosol)

214. rxn12008, EC 2.5.1.-
   Isopentenyldiphosphate + all-trans-Heptaprenyl diphosphate => PPi + H+ + Farnesylfarnesylgeraniol  (cytosol)

215. 2-octaprenylphenol hydroxylase
   O2 + 2 2-Octaprenylphenol => 2 2-Octaprenyl-6-hydroxyphenol  (cytosol)

216. 4-hydroxy-benzyl-alcohol dehydrogenase
   NAD + 4-Hydroxy-benzylalcohol => NADH + H+ + p-Hydroxybenzaldehyde  (cytosol)

217. citrate hydroxymutase, EC 4.2.1.3
   Citrate => Isocitrate  (cytosol)

218. Nucleoside triphosphatase
   3 Phosphate + 3 H+ + Deoxyguanosine => 3 H2O + dGTP  (cytosol)

219. rxn00050, EC 1.14.13.-
   2 Hydantoin-propionate => O2 + 2 H+ + 2 4-Imidazolone-5-propanoate  (cytosol)

220. Nitrogen:(NAD) oxidoreductase (N2O-forming), EC 1.7.99.6
   H2O + NAD + N2 => NADH + H+ + Nitrous oxide  (cytosol)

221. L-Arginine,NADPH:oxygen oxidoreductase (nitric-oxide-forming), EC 1.14.13.39
   2 H2O + NADP + H+ + 2 Citrulline + 2 NO => NADPH + 3 O2 + 2 L-Arginine  (cytosol)

222. 2-octaprenyl-6-methoxyphenol hydroxylase
   O2 + 2-Octaprenyl-6-methoxyphenol => H2O + 2-Octaprenyl-6-methoxy-1,4-benzoquinone  (cytosol)

223. S-Adenosyl-L-methionine hydrolase, EC 3.3.1.2
   H+ + 5-Methylthioadenosine + L-Homoserine => H2O + S-Adenosyl-L-methionine  (cytosol)

224. Allantoin amidohydrolase, EC 3.5.2.5
   Allantoate => H2O + Allantoin  (cytosol)

225. (S)-2-methylbutanoyl-CoA:oxygen 2,3-oxidoreductase, EC 1.3.99.2
   2 H2O + 2 Tiglyl-CoA => O2 + 2 2-Methylbutyryl-CoA  (cytosol)

226. TECA4S
   H2O + 30 UDP-glucose + 30 UDP-N-acetyl-D-galactosamine => 30 UDP + 30 H+ + 30 UMP + tcam  (cytosol)

227. menaquinone biosynthesis protein-related, EC 2.5.1.64, 4.1.1.71, 4.1.3.-
   2-Oxoglutarate + H+ + Isochorismate => CO2 + Pyruvate + SHCHC  (cytosol)

228. hydrogen peroxide reductase (thioredoxin), EC 1.11.1.-
   H2O2 + trdrd => 2 H2O + trdox  (cytosol)
   Genes: RATSFB_RS06305

229. acetyl-phosphate ammonia:thioredoxin disulfide oxidoreductase(glycine-forming), EC 1.21.4.2
   H2O + NH3 + Acetylphosphate + trdox => Phosphate + Glycine + H+ + trdrd  (cytosol)